NAD(+) biosynthesis in Cohnella thailandensis

Class: Cofactor biosynthesis. Proteins placed by automatic annotation (unreviewed entries).

Sub-pathway: iminoaspartate from L-aspartate (oxidase route)
Step 1 of 1: L-aspartate oxidase (EC 1.4.3.16). Genes: nadB (H7B67_27695, A0A841T4L1)
  L-aspartate + O2 = iminosuccinate + H2O2 [RHEA:25876]

Sub-pathway: nicotinate D-ribonucleotide from nicotinate
Step 1 of 1: nicotinate phosphoribosyltransferase (EC 6.3.4.21). Genes: H7B67_21895 (A0A841T343)
  5-phospho-alpha-D-ribose 1-diphosphate + nicotinate + ATP + H2O = nicotinate beta-D-ribonucleotide + ADP + phosphate + diphosphate [RHEA:36163]

Sub-pathway: quinolinate from iminoaspartate
Step 1 of 1: quinolinate synthase (EC 2.5.1.72). Genes: nadA (H7B67_27700, A0A841T783)
  iminosuccinate + dihydroxyacetone phosphate = quinolinate + phosphate + 2 H2O + H(+) [RHEA:25888]

Sub-pathway: nicotinate D-ribonucleotide from quinolinate
Step 1 of 1: nicotinate-nucleotide diphosphorylase (carboxylating) (EC 2.4.2.19). Genes: nadC (H7B67_27690, A0A841T6K3)
  nicotinate beta-D-ribonucleotide + CO2 + diphosphate = quinolinate + 5-phospho-alpha-D-ribose 1-diphosphate + 2 H(+) [RHEA:12733]

Sub-pathway: deamido-NAD(+) from nicotinate D-ribonucleotide
Step 1 of 1: nicotinate-nucleotide adenylyltransferase (EC 2.7.7.18). Genes: nadD (H7B67_18745, A0A841T0T6)
  nicotinate beta-D-ribonucleotide + ATP + H(+) = deamido-NAD(+) + diphosphate [RHEA:22860]

Sub-pathway: NAD(+) from deamido-NAD(+) (ammonia route)
Step 1 of 1: NAD(+) synthase (EC 6.3.1.5). Genes: nadE (H7B67_27860, A0A841T9S1)
  deamido-NAD(+) + NH4(+) + ATP = AMP + diphosphate + NAD(+) + H(+) [RHEA:21188]
